Organism: Utricularia gibba
Source: MapMan bin assignment (PLAZA 5.0)

Genes assigned to this bin (2):
- unitig_0.g1546
- unitig_747.g22020

MapMan bin: Cell cycle organisation > DNA replication > elongation > DNA-tracking platform > sliding clamp protein (PCNA)
Identifier: 13.2.3.4.1
Parent bin: Cell cycle organisation > DNA replication > elongation > DNA-tracking platform
